Organism: Lolium perenne
Source: MapMan bin assignment (PLAZA 5.0)

Monomeric carboxylase (2):
V3.Lp_scaffold_279G20, V3.Lp_chr2_0G1158

MapMan bin: Lipid metabolism > fatty acid biosynthesis > acetyl-CoA carboxylation
Identifier: 5.1.3
Parent bin: Lipid metabolism > fatty acid biosynthesis
Child terms with annotated genes: Lipid metabolism > fatty acid biosynthesis > acetyl-CoA carboxylation > monomeric acetyl-CoA carboxylase (2)
